Glycerolipid metabolism in Eremothecium sinecaudum (part 3 of 5)
Subsystem of ecModel_batch_improved (Yeast-Species-GEMs, ec_Eremothecium_sinecaudum_GEM), a genome-scale metabolic model of Eremothecium sinecaudum. It holds 532 reactions and 18 genes.

198. PC (1-16:0, 2-16:1) diacylglycerol (1-16:1, 2-18:1) acyltransferase, ER membrane (reversible) (r_2988_REV), EC 2.3.1.158
   triglyceride (1-16:1, 2-18:1, 3-16:1) + 1-acylglycerophosphocholine (16:0) -> diglyceride (1-16:1, 2-18:1) + phosphatidylcholine (1-16:0, 2-16:1)  (endoplasmic reticulum membrane)
   Genes: A0A0X8HU20_9SACH

199. PE (1-16:0, 2-18:1) diacylglycerol (1-16:1, 2-18:1) acyltransferase, ER membrane (r_2928), EC 2.3.1.158
   diglyceride (1-16:1, 2-18:1) + phosphatidylethanolamine (1-16:0, 2-18:1) -> triglyceride (1-16:1, 2-18:1, 3-18:1) + 1-acylglycerophosphoethanolamine (16:0)  (endoplasmic reticulum membrane)
   Genes: A0A0X8HU20_9SACH

200. PE (1-16:1, 2-18:1) diacylglycerol (1-16:1, 2-18:1) acyltransferase, ER membrane (reversible) (r_2929_REV), EC 2.3.1.158
   triglyceride (1-16:1, 2-18:1, 3-18:1) + 1-acylglycerophosphoethanolamine (16:1) -> diglyceride (1-16:1, 2-18:1) + phosphatidylethanolamine (1-16:1, 2-18:1)  (endoplasmic reticulum membrane)
   Genes: A0A0X8HU20_9SACH

201. PE (1-16:1, 2-18:1) diacylglycerol (1-16:1, 2-18:1) acyltransferase, ER membrane (r_2929), EC 2.3.1.158
   diglyceride (1-16:1, 2-18:1) + phosphatidylethanolamine (1-16:1, 2-18:1) -> triglyceride (1-16:1, 2-18:1, 3-18:1) + 1-acylglycerophosphoethanolamine (16:1)  (endoplasmic reticulum membrane)
   Genes: A0A0X8HU20_9SACH

202. PE (1-18:0, 2-18:1) diacylglycerol (1-16:1, 2-18:1) acyltransferase, ER membrane (reversible) (r_2930_REV), EC 2.3.1.158
   triglyceride (1-16:1, 2-18:1, 3-18:1) + 1-acylglycerophosphoethanolamine (18:0) -> diglyceride (1-16:1, 2-18:1) + phosphatidylethanolamine (1-18:0, 2-18:1)  (endoplasmic reticulum membrane)
   Genes: A0A0X8HU20_9SACH

203. PE (1-18:0, 2-18:1) diacylglycerol (1-16:1, 2-18:1) acyltransferase, ER membrane (r_2930), EC 2.3.1.158
   diglyceride (1-16:1, 2-18:1) + phosphatidylethanolamine (1-18:0, 2-18:1) -> triglyceride (1-16:1, 2-18:1, 3-18:1) + 1-acylglycerophosphoethanolamine (18:0)  (endoplasmic reticulum membrane)
   Genes: A0A0X8HU20_9SACH

204. PE (1-18:1, 2-18:1) diacylglycerol (1-16:1, 2-18:1) acyltransferase, ER membrane (reversible) (r_2931_REV), EC 2.3.1.158
   triglyceride (1-16:1, 2-18:1, 3-18:1) + 1-acylglycerophosphoethanolamine (18:1) -> diglyceride (1-16:1, 2-18:1) + phosphatidylethanolamine (1-18:1, 2-18:1)  (endoplasmic reticulum membrane)
   Genes: A0A0X8HU20_9SACH

205. PE (1-18:1, 2-18:1) diacylglycerol (1-16:1, 2-18:1) acyltransferase, ER membrane (r_2931), EC 2.3.1.158
   diglyceride (1-16:1, 2-18:1) + phosphatidylethanolamine (1-18:1, 2-18:1) -> triglyceride (1-16:1, 2-18:1, 3-18:1) + 1-acylglycerophosphoethanolamine (18:1)  (endoplasmic reticulum membrane)
   Genes: A0A0X8HU20_9SACH

206. PC (1-16:0, 2-18:1) diacylglycerol (1-16:1, 2-18:1) acyltransferase, ER membrane (reversible) (r_2992_REV), EC 2.3.1.158
   triglyceride (1-16:1, 2-18:1, 3-18:1) + 1-acylglycerophosphocholine (16:0) -> diglyceride (1-16:1, 2-18:1) + phosphatidylcholine (1-16:0, 2-18:1)  (endoplasmic reticulum membrane)
   Genes: A0A0X8HU20_9SACH

207. PC (1-16:0, 2-16:1) diacylglycerol (1-16:1, 2-18:1) acyltransferase, ER membrane (r_2988), EC 2.3.1.158
   diglyceride (1-16:1, 2-18:1) + phosphatidylcholine (1-16:0, 2-16:1) -> triglyceride (1-16:1, 2-18:1, 3-16:1) + 1-acylglycerophosphocholine (16:0)  (endoplasmic reticulum membrane)
   Genes: A0A0X8HU20_9SACH

208. PC (1-18:0, 2-16:1) diacylglycerol (1-16:1, 2-18:1) acyltransferase, ER membrane (reversible) (r_2990_REV), EC 2.3.1.158
   triglyceride (1-16:1, 2-18:1, 3-16:1) + 1-acylglycerophosphocholine (18:0) -> diglyceride (1-16:1, 2-18:1) + phosphatidylcholine (1-18:0, 2-16:1)  (endoplasmic reticulum membrane)
   Genes: A0A0X8HU20_9SACH

209. PC (1-16:1, 2-16:1) diacylglycerol (1-16:1, 2-18:1) acyltransferase, ER membrane (r_2989), EC 2.3.1.158
   diglyceride (1-16:1, 2-18:1) + phosphatidylcholine (1-16:1, 2-16:1) -> triglyceride (1-16:1, 2-18:1, 3-16:1) + 1-acylglycerophosphocholine (16:1)  (endoplasmic reticulum membrane)
   Genes: A0A0X8HU20_9SACH

210. PC (1-18:1, 2-16:1) diacylglycerol (1-16:1, 2-18:1) acyltransferase, ER membrane (reversible) (r_2991_REV), EC 2.3.1.158
   triglyceride (1-16:1, 2-18:1, 3-16:1) + 1-acylglycerophosphocholine (18:1) -> diglyceride (1-16:1, 2-18:1) + phosphatidylcholine (1-18:1, 2-16:1)  (endoplasmic reticulum membrane)
   Genes: A0A0X8HU20_9SACH

211. PC (1-18:0, 2-16:1) diacylglycerol (1-16:1, 2-18:1) acyltransferase, ER membrane (r_2990), EC 2.3.1.158
   diglyceride (1-16:1, 2-18:1) + phosphatidylcholine (1-18:0, 2-16:1) -> triglyceride (1-16:1, 2-18:1, 3-16:1) + 1-acylglycerophosphocholine (18:0)  (endoplasmic reticulum membrane)
   Genes: A0A0X8HU20_9SACH

212. PC (1-18:0, 2-18:1) diacylglycerol (1-16:1, 2-18:1) acyltransferase, ER membrane (reversible) (r_2994_REV), EC 2.3.1.158
   triglyceride (1-16:1, 2-18:1, 3-18:1) + 1-acylglycerophosphocholine (18:0) -> diglyceride (1-16:1, 2-18:1) + phosphatidylcholine (1-18:0, 2-18:1)  (endoplasmic reticulum membrane)
   Genes: A0A0X8HU20_9SACH

213. PC (1-18:1, 2-16:1) diacylglycerol (1-16:1, 2-18:1) acyltransferase, ER membrane (r_2991), EC 2.3.1.158
   diglyceride (1-16:1, 2-18:1) + phosphatidylcholine (1-18:1, 2-16:1) -> triglyceride (1-16:1, 2-18:1, 3-16:1) + 1-acylglycerophosphocholine (18:1)  (endoplasmic reticulum membrane)
   Genes: A0A0X8HU20_9SACH

214. PC (1-18:1, 2-18:1) diacylglycerol (1-16:1, 2-18:1) acyltransferase, ER membrane (reversible) (r_2995_REV), EC 2.3.1.158
   triglyceride (1-16:1, 2-18:1, 3-18:1) + 1-acylglycerophosphocholine (18:1) -> diglyceride (1-16:1, 2-18:1) + phosphatidylcholine (1-18:1, 2-18:1)  (endoplasmic reticulum membrane)
   Genes: A0A0X8HU20_9SACH

215. PC (1-16:0, 2-18:1) diacylglycerol (1-16:1, 2-18:1) acyltransferase, ER membrane (r_2992), EC 2.3.1.158
   diglyceride (1-16:1, 2-18:1) + phosphatidylcholine (1-16:0, 2-18:1) -> triglyceride (1-16:1, 2-18:1, 3-18:1) + 1-acylglycerophosphocholine (16:0)  (endoplasmic reticulum membrane)
   Genes: A0A0X8HU20_9SACH

216. PC (1-16:1, 2-18:1) diacylglycerol (1-16:1, 2-18:1) acyltransferase, ER membrane (reversible) (r_2993_REV), EC 2.3.1.158
   triglyceride (1-16:1, 2-18:1, 3-18:1) + 1-acylglycerophosphocholine (16:1) -> diglyceride (1-16:1, 2-18:1) + phosphatidylcholine (1-16:1, 2-18:1)  (endoplasmic reticulum membrane)
   Genes: A0A0X8HU20_9SACH

217. PC (1-16:1, 2-18:1) diacylglycerol (1-16:1, 2-18:1) acyltransferase, ER membrane (r_2993), EC 2.3.1.158
   diglyceride (1-16:1, 2-18:1) + phosphatidylcholine (1-16:1, 2-18:1) -> triglyceride (1-16:1, 2-18:1, 3-18:1) + 1-acylglycerophosphocholine (16:1)  (endoplasmic reticulum membrane)
   Genes: A0A0X8HU20_9SACH

218. PC (1-16:1, 2-16:1) diacylglycerol (1-18:0, 2-18:1) acyltransferase, ER membrane (reversible) (r_2997_REV), EC 2.3.1.158
   triglyceride (1-18:0, 2-18:1, 3-16:1) + 1-acylglycerophosphocholine (16:1) -> diglyceride (1-18:0, 2-18:1) + phosphatidylcholine (1-16:1, 2-16:1)  (endoplasmic reticulum membrane)
   Genes: A0A0X8HU20_9SACH

219. diacylglycerol acyltransferase (1-18:0, 2-18:1, 3-16:0), ER membrane (r_2373), EC 2.3.1.20, 2.3.1.22, 2.3.1.26
   palmitoyl-CoA + diglyceride (1-18:0, 2-18:1) -> coenzyme A + triglyceride (1-18:0, 2-18:1, 3-16:0)  (endoplasmic reticulum membrane)
   Genes: AW171_hschr53414

220. diacylglycerol acyltransferase (1-18:0, 2-18:1, 3-16:1), ER membrane (r_2381), EC 2.3.1.20, 2.3.1.22, 2.3.1.26
   palmitoleoyl-CoA(4-) + diglyceride (1-18:0, 2-18:1) -> coenzyme A + triglyceride (1-18:0, 2-18:1, 3-16:1)  (endoplasmic reticulum membrane)
   Genes: AW171_hschr53414

221. PE (1-16:0, 2-16:1) diacylglycerol (1-18:0, 2-18:1) acyltransferase, ER membrane (reversible) (r_2932_REV), EC 2.3.1.158
   triglyceride (1-18:0, 2-18:1, 3-16:1) + 1-acylglycerophosphoethanolamine (16:0) -> diglyceride (1-18:0, 2-18:1) + phosphatidylethanolamine (1-16:0, 2-16:1)  (endoplasmic reticulum membrane)
   Genes: A0A0X8HU20_9SACH

222. diacylglycerol acyltransferase (1-18:0, 2-18:1, 3-18:0), ER membrane (r_2389), EC 2.3.1.20, 2.3.1.22, 2.3.1.26
   stearoyl-CoA + diglyceride (1-18:0, 2-18:1) -> coenzyme A + triglyceride (1-18:0, 2-18:1, 3-18:0)  (endoplasmic reticulum membrane)
   Genes: AW171_hschr53414

223. diacylglycerol acyltransferase (1-18:0, 2-18:1, 3-18:1), ER membrane (r_2397), EC 2.3.1.20, 2.3.1.22, 2.3.1.26
   oleoyl-CoA + diglyceride (1-18:0, 2-18:1) -> coenzyme A + triglyceride (1-18:0, 2-18:1, 3-18:1)  (endoplasmic reticulum membrane)
   Genes: AW171_hschr53414

224. PE (1-16:0, 2-18:1) diacylglycerol (1-18:0, 2-18:1) acyltransferase, ER membrane (reversible) (r_2936_REV), EC 2.3.1.158
   triglyceride (1-18:0, 2-18:1, 3-18:1) + 1-acylglycerophosphoethanolamine (16:0) -> diglyceride (1-18:0, 2-18:1) + phosphatidylethanolamine (1-16:0, 2-18:1)  (endoplasmic reticulum membrane)
   Genes: A0A0X8HU20_9SACH

225. PE (1-16:0, 2-16:1) diacylglycerol (1-18:0, 2-18:1) acyltransferase, ER membrane (r_2932), EC 2.3.1.158
   diglyceride (1-18:0, 2-18:1) + phosphatidylethanolamine (1-16:0, 2-16:1) -> triglyceride (1-18:0, 2-18:1, 3-16:1) + 1-acylglycerophosphoethanolamine (16:0)  (endoplasmic reticulum membrane)
   Genes: A0A0X8HU20_9SACH

226. PE (1-16:1, 2-16:1) diacylglycerol (1-18:0, 2-18:1) acyltransferase, ER membrane (reversible) (r_2933_REV), EC 2.3.1.158
   triglyceride (1-18:0, 2-18:1, 3-16:1) + 1-acylglycerophosphoethanolamine (16:1) -> diglyceride (1-18:0, 2-18:1) + phosphatidylethanolamine (1-16:1, 2-16:1)  (endoplasmic reticulum membrane)
   Genes: A0A0X8HU20_9SACH

227. PE (1-16:1, 2-16:1) diacylglycerol (1-18:0, 2-18:1) acyltransferase, ER membrane (r_2933), EC 2.3.1.158
   diglyceride (1-18:0, 2-18:1) + phosphatidylethanolamine (1-16:1, 2-16:1) -> triglyceride (1-18:0, 2-18:1, 3-16:1) + 1-acylglycerophosphoethanolamine (16:1)  (endoplasmic reticulum membrane)
   Genes: A0A0X8HU20_9SACH

228. PE (1-18:0, 2-16:1) diacylglycerol (1-18:0, 2-18:1) acyltransferase, ER membrane (reversible) (r_2934_REV), EC 2.3.1.158
   triglyceride (1-18:0, 2-18:1, 3-16:1) + 1-acylglycerophosphoethanolamine (18:0) -> diglyceride (1-18:0, 2-18:1) + phosphatidylethanolamine (1-18:0, 2-16:1)  (endoplasmic reticulum membrane)
   Genes: A0A0X8HU20_9SACH

229. PE (1-18:0, 2-16:1) diacylglycerol (1-18:0, 2-18:1) acyltransferase, ER membrane (r_2934), EC 2.3.1.158
   diglyceride (1-18:0, 2-18:1) + phosphatidylethanolamine (1-18:0, 2-16:1) -> triglyceride (1-18:0, 2-18:1, 3-16:1) + 1-acylglycerophosphoethanolamine (18:0)  (endoplasmic reticulum membrane)
   Genes: A0A0X8HU20_9SACH

230. PE (1-18:1, 2-16:1) diacylglycerol (1-18:0, 2-18:1) acyltransferase, ER membrane (reversible) (r_2935_REV), EC 2.3.1.158
   triglyceride (1-18:0, 2-18:1, 3-16:1) + 1-acylglycerophosphoethanolamine (18:1) -> diglyceride (1-18:0, 2-18:1) + phosphatidylethanolamine (1-18:1, 2-16:1)  (endoplasmic reticulum membrane)
   Genes: A0A0X8HU20_9SACH

231. PE (1-18:1, 2-16:1) diacylglycerol (1-18:0, 2-18:1) acyltransferase, ER membrane (r_2935), EC 2.3.1.158
   diglyceride (1-18:0, 2-18:1) + phosphatidylethanolamine (1-18:1, 2-16:1) -> triglyceride (1-18:0, 2-18:1, 3-16:1) + 1-acylglycerophosphoethanolamine (18:1)  (endoplasmic reticulum membrane)
   Genes: A0A0X8HU20_9SACH

232. PC (1-16:0, 2-16:1) diacylglycerol (1-18:0, 2-18:1) acyltransferase, ER membrane (reversible) (r_2996_REV), EC 2.3.1.158
   triglyceride (1-18:0, 2-18:1, 3-16:1) + 1-acylglycerophosphocholine (16:0) -> diglyceride (1-18:0, 2-18:1) + phosphatidylcholine (1-16:0, 2-16:1)  (endoplasmic reticulum membrane)
   Genes: A0A0X8HU20_9SACH

233. PE (1-16:0, 2-18:1) diacylglycerol (1-18:0, 2-18:1) acyltransferase, ER membrane (r_2936), EC 2.3.1.158
   diglyceride (1-18:0, 2-18:1) + phosphatidylethanolamine (1-16:0, 2-18:1) -> triglyceride (1-18:0, 2-18:1, 3-18:1) + 1-acylglycerophosphoethanolamine (16:0)  (endoplasmic reticulum membrane)
   Genes: A0A0X8HU20_9SACH

234. PE (1-16:1, 2-18:1) diacylglycerol (1-18:0, 2-18:1) acyltransferase, ER membrane (reversible) (r_2937_REV), EC 2.3.1.158
   triglyceride (1-18:0, 2-18:1, 3-18:1) + 1-acylglycerophosphoethanolamine (16:1) -> diglyceride (1-18:0, 2-18:1) + phosphatidylethanolamine (1-16:1, 2-18:1)  (endoplasmic reticulum membrane)
   Genes: A0A0X8HU20_9SACH

235. PE (1-16:1, 2-18:1) diacylglycerol (1-18:0, 2-18:1) acyltransferase, ER membrane (r_2937), EC 2.3.1.158
   diglyceride (1-18:0, 2-18:1) + phosphatidylethanolamine (1-16:1, 2-18:1) -> triglyceride (1-18:0, 2-18:1, 3-18:1) + 1-acylglycerophosphoethanolamine (16:1)  (endoplasmic reticulum membrane)
   Genes: A0A0X8HU20_9SACH

236. PE (1-18:0, 2-18:1) diacylglycerol (1-18:0, 2-18:1) acyltransferase, ER membrane (reversible) (r_2938_REV), EC 2.3.1.158
   triglyceride (1-18:0, 2-18:1, 3-18:1) + 1-acylglycerophosphoethanolamine (18:0) -> diglyceride (1-18:0, 2-18:1) + phosphatidylethanolamine (1-18:0, 2-18:1)  (endoplasmic reticulum membrane)
   Genes: A0A0X8HU20_9SACH

237. PE (1-18:0, 2-18:1) diacylglycerol (1-18:0, 2-18:1) acyltransferase, ER membrane (r_2938), EC 2.3.1.158
   diglyceride (1-18:0, 2-18:1) + phosphatidylethanolamine (1-18:0, 2-18:1) -> triglyceride (1-18:0, 2-18:1, 3-18:1) + 1-acylglycerophosphoethanolamine (18:0)  (endoplasmic reticulum membrane)
   Genes: A0A0X8HU20_9SACH

238. PE (1-18:1, 2-18:1) diacylglycerol (1-18:0, 2-18:1) acyltransferase, ER membrane (reversible) (r_2939_REV), EC 2.3.1.158
   triglyceride (1-18:0, 2-18:1, 3-18:1) + 1-acylglycerophosphoethanolamine (18:1) -> diglyceride (1-18:0, 2-18:1) + phosphatidylethanolamine (1-18:1, 2-18:1)  (endoplasmic reticulum membrane)
   Genes: A0A0X8HU20_9SACH

239. PE (1-18:1, 2-18:1) diacylglycerol (1-18:0, 2-18:1) acyltransferase, ER membrane (r_2939), EC 2.3.1.158
   diglyceride (1-18:0, 2-18:1) + phosphatidylethanolamine (1-18:1, 2-18:1) -> triglyceride (1-18:0, 2-18:1, 3-18:1) + 1-acylglycerophosphoethanolamine (18:1)  (endoplasmic reticulum membrane)
   Genes: A0A0X8HU20_9SACH

240. PC (1-16:0, 2-18:1) diacylglycerol (1-18:0, 2-18:1) acyltransferase, ER membrane (reversible) (r_3000_REV), EC 2.3.1.158
   triglyceride (1-18:0, 2-18:1, 3-18:1) + 1-acylglycerophosphocholine (16:0) -> diglyceride (1-18:0, 2-18:1) + phosphatidylcholine (1-16:0, 2-18:1)  (endoplasmic reticulum membrane)
   Genes: A0A0X8HU20_9SACH

241. PC (1-16:0, 2-16:1) diacylglycerol (1-18:0, 2-18:1) acyltransferase, ER membrane (r_2996), EC 2.3.1.158
   diglyceride (1-18:0, 2-18:1) + phosphatidylcholine (1-16:0, 2-16:1) -> triglyceride (1-18:0, 2-18:1, 3-16:1) + 1-acylglycerophosphocholine (16:0)  (endoplasmic reticulum membrane)
   Genes: A0A0X8HU20_9SACH

242. PC (1-18:0, 2-16:1) diacylglycerol (1-18:0, 2-18:1) acyltransferase, ER membrane (reversible) (r_2998_REV), EC 2.3.1.158
   triglyceride (1-18:0, 2-18:1, 3-16:1) + 1-acylglycerophosphocholine (18:0) -> diglyceride (1-18:0, 2-18:1) + phosphatidylcholine (1-18:0, 2-16:1)  (endoplasmic reticulum membrane)
   Genes: A0A0X8HU20_9SACH

243. PC (1-16:1, 2-16:1) diacylglycerol (1-18:0, 2-18:1) acyltransferase, ER membrane (r_2997), EC 2.3.1.158
   diglyceride (1-18:0, 2-18:1) + phosphatidylcholine (1-16:1, 2-16:1) -> triglyceride (1-18:0, 2-18:1, 3-16:1) + 1-acylglycerophosphocholine (16:1)  (endoplasmic reticulum membrane)
   Genes: A0A0X8HU20_9SACH

244. PC (1-18:1, 2-16:1) diacylglycerol (1-18:0, 2-18:1) acyltransferase, ER membrane (reversible) (r_2999_REV), EC 2.3.1.158
   triglyceride (1-18:0, 2-18:1, 3-16:1) + 1-acylglycerophosphocholine (18:1) -> diglyceride (1-18:0, 2-18:1) + phosphatidylcholine (1-18:1, 2-16:1)  (endoplasmic reticulum membrane)
   Genes: A0A0X8HU20_9SACH

245. PC (1-18:0, 2-16:1) diacylglycerol (1-18:0, 2-18:1) acyltransferase, ER membrane (r_2998), EC 2.3.1.158
   diglyceride (1-18:0, 2-18:1) + phosphatidylcholine (1-18:0, 2-16:1) -> triglyceride (1-18:0, 2-18:1, 3-16:1) + 1-acylglycerophosphocholine (18:0)  (endoplasmic reticulum membrane)
   Genes: A0A0X8HU20_9SACH

246. PC (1-18:0, 2-18:1) diacylglycerol (1-18:0, 2-18:1) acyltransferase, ER membrane (reversible) (r_3002_REV), EC 2.3.1.158
   triglyceride (1-18:0, 2-18:1, 3-18:1) + 1-acylglycerophosphocholine (18:0) -> diglyceride (1-18:0, 2-18:1) + phosphatidylcholine (1-18:0, 2-18:1)  (endoplasmic reticulum membrane)
   Genes: A0A0X8HU20_9SACH

247. PC (1-18:1, 2-16:1) diacylglycerol (1-18:0, 2-18:1) acyltransferase, ER membrane (r_2999), EC 2.3.1.158
   diglyceride (1-18:0, 2-18:1) + phosphatidylcholine (1-18:1, 2-16:1) -> triglyceride (1-18:0, 2-18:1, 3-16:1) + 1-acylglycerophosphocholine (18:1)  (endoplasmic reticulum membrane)
   Genes: A0A0X8HU20_9SACH

248. PC (1-18:1, 2-18:1) diacylglycerol (1-18:0, 2-18:1) acyltransferase, ER membrane (reversible) (r_3003_REV), EC 2.3.1.158
   triglyceride (1-18:0, 2-18:1, 3-18:1) + 1-acylglycerophosphocholine (18:1) -> diglyceride (1-18:0, 2-18:1) + phosphatidylcholine (1-18:1, 2-18:1)  (endoplasmic reticulum membrane)
   Genes: A0A0X8HU20_9SACH

249. PC (1-16:0, 2-18:1) diacylglycerol (1-18:0, 2-18:1) acyltransferase, ER membrane (r_3000), EC 2.3.1.158
   diglyceride (1-18:0, 2-18:1) + phosphatidylcholine (1-16:0, 2-18:1) -> triglyceride (1-18:0, 2-18:1, 3-18:1) + 1-acylglycerophosphocholine (16:0)  (endoplasmic reticulum membrane)
   Genes: A0A0X8HU20_9SACH

250. PC (1-16:1, 2-18:1) diacylglycerol (1-18:0, 2-18:1) acyltransferase, ER membrane (reversible) (r_3001_REV), EC 2.3.1.158
   triglyceride (1-18:0, 2-18:1, 3-18:1) + 1-acylglycerophosphocholine (16:1) -> diglyceride (1-18:0, 2-18:1) + phosphatidylcholine (1-16:1, 2-18:1)  (endoplasmic reticulum membrane)
   Genes: A0A0X8HU20_9SACH

251. PC (1-16:1, 2-18:1) diacylglycerol (1-18:0, 2-18:1) acyltransferase, ER membrane (r_3001), EC 2.3.1.158
   diglyceride (1-18:0, 2-18:1) + phosphatidylcholine (1-16:1, 2-18:1) -> triglyceride (1-18:0, 2-18:1, 3-18:1) + 1-acylglycerophosphocholine (16:1)  (endoplasmic reticulum membrane)
   Genes: A0A0X8HU20_9SACH

252. PC (1-16:1, 2-16:1) diacylglycerol (1-18:1, 2-18:1) acyltransferase, ER membrane (reversible) (r_3005_REV), EC 2.3.1.158
   triglyceride (1-18:1, 2-18:1, 3-16:1) + 1-acylglycerophosphocholine (16:1) -> diglyceride (1-18:1, 2-18:1) + phosphatidylcholine (1-16:1, 2-16:1)  (endoplasmic reticulum membrane)
   Genes: A0A0X8HU20_9SACH

253. diacylglycerol acyltransferase (1-18:1, 2-18:1, 3-16:0), ER membrane (r_2375), EC 2.3.1.20, 2.3.1.22, 2.3.1.26
   palmitoyl-CoA + diglyceride (1-18:1, 2-18:1) -> coenzyme A + triglyceride (1-18:1, 2-18:1, 3-16:0)  (endoplasmic reticulum membrane)
   Genes: AW171_hschr53414

254. diacylglycerol acyltransferase (1-18:1, 2-18:1, 3-16:1), ER membrane (r_2383), EC 2.3.1.20, 2.3.1.22, 2.3.1.26
   palmitoleoyl-CoA(4-) + diglyceride (1-18:1, 2-18:1) -> coenzyme A + triglyceride (1-18:1, 2-18:1, 3-16:1)  (endoplasmic reticulum membrane)
   Genes: AW171_hschr53414

255. PE (1-16:0, 2-16:1) diacylglycerol (1-18:1, 2-18:1) acyltransferase, ER membrane (reversible) (r_2940_REV), EC 2.3.1.158
   triglyceride (1-18:1, 2-18:1, 3-16:1) + 1-acylglycerophosphoethanolamine (16:0) -> diglyceride (1-18:1, 2-18:1) + phosphatidylethanolamine (1-16:0, 2-16:1)  (endoplasmic reticulum membrane)
   Genes: A0A0X8HU20_9SACH

256. diacylglycerol acyltransferase (1-18:1, 2-18:1, 3-18:0), ER membrane (r_2391), EC 2.3.1.20, 2.3.1.22, 2.3.1.26
   stearoyl-CoA + diglyceride (1-18:1, 2-18:1) -> coenzyme A + triglyceride (1-18:1, 2-18:1, 3-18:0)  (endoplasmic reticulum membrane)
   Genes: AW171_hschr53414

257. diacylglycerol acyltransferase (1-18:1, 2-18:1, 3-18:1), ER membrane (r_2399), EC 2.3.1.20, 2.3.1.22, 2.3.1.26
   oleoyl-CoA + diglyceride (1-18:1, 2-18:1) -> coenzyme A + triglyceride (1-18:1, 2-18:1, 3-18:1)  (endoplasmic reticulum membrane)
   Genes: AW171_hschr53414

258. PE (1-16:0, 2-18:1) diacylglycerol (1-18:1, 2-18:1) acyltransferase, ER membrane (reversible) (r_2944_REV), EC 2.3.1.158
   triglyceride (1-18:1, 2-18:1, 3-18:1) + 1-acylglycerophosphoethanolamine (16:0) -> diglyceride (1-18:1, 2-18:1) + phosphatidylethanolamine (1-16:0, 2-18:1)  (endoplasmic reticulum membrane)
   Genes: A0A0X8HU20_9SACH

259. PE (1-16:0, 2-16:1) diacylglycerol (1-18:1, 2-18:1) acyltransferase, ER membrane (r_2940), EC 2.3.1.158
   diglyceride (1-18:1, 2-18:1) + phosphatidylethanolamine (1-16:0, 2-16:1) -> triglyceride (1-18:1, 2-18:1, 3-16:1) + 1-acylglycerophosphoethanolamine (16:0)  (endoplasmic reticulum membrane)
   Genes: A0A0X8HU20_9SACH

260. PE (1-16:1, 2-16:1) diacylglycerol (1-18:1, 2-18:1) acyltransferase, ER membrane (reversible) (r_2941_REV), EC 2.3.1.158
   triglyceride (1-18:1, 2-18:1, 3-16:1) + 1-acylglycerophosphoethanolamine (16:1) -> diglyceride (1-18:1, 2-18:1) + phosphatidylethanolamine (1-16:1, 2-16:1)  (endoplasmic reticulum membrane)
   Genes: A0A0X8HU20_9SACH

261. PE (1-16:1, 2-16:1) diacylglycerol (1-18:1, 2-18:1) acyltransferase, ER membrane (r_2941), EC 2.3.1.158
   diglyceride (1-18:1, 2-18:1) + phosphatidylethanolamine (1-16:1, 2-16:1) -> triglyceride (1-18:1, 2-18:1, 3-16:1) + 1-acylglycerophosphoethanolamine (16:1)  (endoplasmic reticulum membrane)
   Genes: A0A0X8HU20_9SACH

262. PE (1-18:0, 2-16:1) diacylglycerol (1-18:1, 2-18:1) acyltransferase, ER membrane (reversible) (r_2942_REV), EC 2.3.1.158
   triglyceride (1-18:1, 2-18:1, 3-16:1) + 1-acylglycerophosphoethanolamine (18:0) -> diglyceride (1-18:1, 2-18:1) + phosphatidylethanolamine (1-18:0, 2-16:1)  (endoplasmic reticulum membrane)
   Genes: A0A0X8HU20_9SACH

263. PE (1-18:0, 2-16:1) diacylglycerol (1-18:1, 2-18:1) acyltransferase, ER membrane (r_2942), EC 2.3.1.158
   diglyceride (1-18:1, 2-18:1) + phosphatidylethanolamine (1-18:0, 2-16:1) -> triglyceride (1-18:1, 2-18:1, 3-16:1) + 1-acylglycerophosphoethanolamine (18:0)  (endoplasmic reticulum membrane)
   Genes: A0A0X8HU20_9SACH

264. PE (1-18:1, 2-16:1) diacylglycerol (1-18:1, 2-18:1) acyltransferase, ER membrane (reversible) (r_2943_REV), EC 2.3.1.158
   triglyceride (1-18:1, 2-18:1, 3-16:1) + 1-acylglycerophosphoethanolamine (18:1) -> diglyceride (1-18:1, 2-18:1) + phosphatidylethanolamine (1-18:1, 2-16:1)  (endoplasmic reticulum membrane)
   Genes: A0A0X8HU20_9SACH

265. PE (1-18:1, 2-16:1) diacylglycerol (1-18:1, 2-18:1) acyltransferase, ER membrane (r_2943), EC 2.3.1.158
   diglyceride (1-18:1, 2-18:1) + phosphatidylethanolamine (1-18:1, 2-16:1) -> triglyceride (1-18:1, 2-18:1, 3-16:1) + 1-acylglycerophosphoethanolamine (18:1)  (endoplasmic reticulum membrane)
   Genes: A0A0X8HU20_9SACH

266. PC (1-16:0, 2-16:1) diacylglycerol (1-18:1, 2-18:1) acyltransferase, ER membrane (reversible) (r_3004_REV), EC 2.3.1.158
   triglyceride (1-18:1, 2-18:1, 3-16:1) + 1-acylglycerophosphocholine (16:0) -> diglyceride (1-18:1, 2-18:1) + phosphatidylcholine (1-16:0, 2-16:1)  (endoplasmic reticulum membrane)
   Genes: A0A0X8HU20_9SACH

267. PE (1-16:0, 2-18:1) diacylglycerol (1-18:1, 2-18:1) acyltransferase, ER membrane (r_2944), EC 2.3.1.158
   diglyceride (1-18:1, 2-18:1) + phosphatidylethanolamine (1-16:0, 2-18:1) -> triglyceride (1-18:1, 2-18:1, 3-18:1) + 1-acylglycerophosphoethanolamine (16:0)  (endoplasmic reticulum membrane)
   Genes: A0A0X8HU20_9SACH

268. PE (1-16:1, 2-18:1) diacylglycerol (1-18:1, 2-18:1) acyltransferase, ER membrane (reversible) (r_2945_REV), EC 2.3.1.158
   triglyceride (1-18:1, 2-18:1, 3-18:1) + 1-acylglycerophosphoethanolamine (16:1) -> diglyceride (1-18:1, 2-18:1) + phosphatidylethanolamine (1-16:1, 2-18:1)  (endoplasmic reticulum membrane)
   Genes: A0A0X8HU20_9SACH

269. PE (1-16:1, 2-18:1) diacylglycerol (1-18:1, 2-18:1) acyltransferase, ER membrane (r_2945), EC 2.3.1.158
   diglyceride (1-18:1, 2-18:1) + phosphatidylethanolamine (1-16:1, 2-18:1) -> triglyceride (1-18:1, 2-18:1, 3-18:1) + 1-acylglycerophosphoethanolamine (16:1)  (endoplasmic reticulum membrane)
   Genes: A0A0X8HU20_9SACH

270. PE (1-18:0, 2-18:1) diacylglycerol (1-18:1, 2-18:1) acyltransferase, ER membrane (reversible) (r_2946_REV), EC 2.3.1.158
   triglyceride (1-18:1, 2-18:1, 3-18:1) + 1-acylglycerophosphoethanolamine (18:0) -> diglyceride (1-18:1, 2-18:1) + phosphatidylethanolamine (1-18:0, 2-18:1)  (endoplasmic reticulum membrane)
   Genes: A0A0X8HU20_9SACH

271. PE (1-18:0, 2-18:1) diacylglycerol (1-18:1, 2-18:1) acyltransferase, ER membrane (r_2946), EC 2.3.1.158
   diglyceride (1-18:1, 2-18:1) + phosphatidylethanolamine (1-18:0, 2-18:1) -> triglyceride (1-18:1, 2-18:1, 3-18:1) + 1-acylglycerophosphoethanolamine (18:0)  (endoplasmic reticulum membrane)
   Genes: A0A0X8HU20_9SACH

272. PE (1-18:1, 2-18:1) diacylglycerol (1-18:1, 2-18:1) acyltransferase, ER membrane (reversible) (r_2947_REV), EC 2.3.1.158
   triglyceride (1-18:1, 2-18:1, 3-18:1) + 1-acylglycerophosphoethanolamine (18:1) -> diglyceride (1-18:1, 2-18:1) + phosphatidylethanolamine (1-18:1, 2-18:1)  (endoplasmic reticulum membrane)
   Genes: A0A0X8HU20_9SACH

273. PE (1-18:1, 2-18:1) diacylglycerol (1-18:1, 2-18:1) acyltransferase, ER membrane (r_2947), EC 2.3.1.158
   diglyceride (1-18:1, 2-18:1) + phosphatidylethanolamine (1-18:1, 2-18:1) -> triglyceride (1-18:1, 2-18:1, 3-18:1) + 1-acylglycerophosphoethanolamine (18:1)  (endoplasmic reticulum membrane)
   Genes: A0A0X8HU20_9SACH

274. PC (1-16:0, 2-18:1) diacylglycerol (1-18:1, 2-18:1) acyltransferase, ER membrane (reversible) (r_3008_REV), EC 2.3.1.158
   triglyceride (1-18:1, 2-18:1, 3-18:1) + 1-acylglycerophosphocholine (16:0) -> diglyceride (1-18:1, 2-18:1) + phosphatidylcholine (1-16:0, 2-18:1)  (endoplasmic reticulum membrane)
   Genes: A0A0X8HU20_9SACH

275. PC (1-16:0, 2-16:1) diacylglycerol (1-18:1, 2-18:1) acyltransferase, ER membrane (r_3004), EC 2.3.1.158
   diglyceride (1-18:1, 2-18:1) + phosphatidylcholine (1-16:0, 2-16:1) -> triglyceride (1-18:1, 2-18:1, 3-16:1) + 1-acylglycerophosphocholine (16:0)  (endoplasmic reticulum membrane)
   Genes: A0A0X8HU20_9SACH

276. PC (1-18:0, 2-16:1) diacylglycerol (1-18:1, 2-18:1) acyltransferase, ER membrane (reversible) (r_3006_REV), EC 2.3.1.158
   triglyceride (1-18:1, 2-18:1, 3-16:1) + 1-acylglycerophosphocholine (18:0) -> diglyceride (1-18:1, 2-18:1) + phosphatidylcholine (1-18:0, 2-16:1)  (endoplasmic reticulum membrane)
   Genes: A0A0X8HU20_9SACH

277. PC (1-16:1, 2-16:1) diacylglycerol (1-18:1, 2-18:1) acyltransferase, ER membrane (r_3005), EC 2.3.1.158
   diglyceride (1-18:1, 2-18:1) + phosphatidylcholine (1-16:1, 2-16:1) -> triglyceride (1-18:1, 2-18:1, 3-16:1) + 1-acylglycerophosphocholine (16:1)  (endoplasmic reticulum membrane)
   Genes: A0A0X8HU20_9SACH

278. PC (1-18:1, 2-16:1) diacylglycerol (1-18:1, 2-18:1) acyltransferase, ER membrane (reversible) (r_3007_REV), EC 2.3.1.158
   triglyceride (1-18:1, 2-18:1, 3-16:1) + 1-acylglycerophosphocholine (18:1) -> diglyceride (1-18:1, 2-18:1) + phosphatidylcholine (1-18:1, 2-16:1)  (endoplasmic reticulum membrane)
   Genes: A0A0X8HU20_9SACH

279. PC (1-18:0, 2-16:1) diacylglycerol (1-18:1, 2-18:1) acyltransferase, ER membrane (r_3006), EC 2.3.1.158
   diglyceride (1-18:1, 2-18:1) + phosphatidylcholine (1-18:0, 2-16:1) -> triglyceride (1-18:1, 2-18:1, 3-16:1) + 1-acylglycerophosphocholine (18:0)  (endoplasmic reticulum membrane)
   Genes: A0A0X8HU20_9SACH

280. PC (1-18:0, 2-18:1) diacylglycerol (1-18:1, 2-18:1) acyltransferase, ER membrane (reversible) (r_3010_REV), EC 2.3.1.158
   triglyceride (1-18:1, 2-18:1, 3-18:1) + 1-acylglycerophosphocholine (18:0) -> diglyceride (1-18:1, 2-18:1) + phosphatidylcholine (1-18:0, 2-18:1)  (endoplasmic reticulum membrane)
   Genes: A0A0X8HU20_9SACH

281. PC (1-18:1, 2-16:1) diacylglycerol (1-18:1, 2-18:1) acyltransferase, ER membrane (r_3007), EC 2.3.1.158
   diglyceride (1-18:1, 2-18:1) + phosphatidylcholine (1-18:1, 2-16:1) -> triglyceride (1-18:1, 2-18:1, 3-16:1) + 1-acylglycerophosphocholine (18:1)  (endoplasmic reticulum membrane)
   Genes: A0A0X8HU20_9SACH

282. PC (1-18:1, 2-18:1) diacylglycerol (1-18:1, 2-18:1) acyltransferase, ER membrane (reversible) (r_3011_REV), EC 2.3.1.158
   triglyceride (1-18:1, 2-18:1, 3-18:1) + 1-acylglycerophosphocholine (18:1) -> diglyceride (1-18:1, 2-18:1) + phosphatidylcholine (1-18:1, 2-18:1)  (endoplasmic reticulum membrane)
   Genes: A0A0X8HU20_9SACH

283. PC (1-16:0, 2-18:1) diacylglycerol (1-18:1, 2-18:1) acyltransferase, ER membrane (r_3008), EC 2.3.1.158
   diglyceride (1-18:1, 2-18:1) + phosphatidylcholine (1-16:0, 2-18:1) -> triglyceride (1-18:1, 2-18:1, 3-18:1) + 1-acylglycerophosphocholine (16:0)  (endoplasmic reticulum membrane)
   Genes: A0A0X8HU20_9SACH

284. PC (1-16:1, 2-18:1) diacylglycerol (1-18:1, 2-18:1) acyltransferase, ER membrane (reversible) (r_3009_REV), EC 2.3.1.158
   triglyceride (1-18:1, 2-18:1, 3-18:1) + 1-acylglycerophosphocholine (16:1) -> diglyceride (1-18:1, 2-18:1) + phosphatidylcholine (1-16:1, 2-18:1)  (endoplasmic reticulum membrane)
   Genes: A0A0X8HU20_9SACH

285. PC (1-16:1, 2-18:1) diacylglycerol (1-18:1, 2-18:1) acyltransferase, ER membrane (r_3009), EC 2.3.1.158
   diglyceride (1-18:1, 2-18:1) + phosphatidylcholine (1-16:1, 2-18:1) -> triglyceride (1-18:1, 2-18:1, 3-18:1) + 1-acylglycerophosphocholine (16:1)  (endoplasmic reticulum membrane)
   Genes: A0A0X8HU20_9SACH

286. PC (1-18:0, 2-18:1) diacylglycerol (1-18:1, 2-18:1) acyltransferase, ER membrane (r_3010), EC 2.3.1.158
   diglyceride (1-18:1, 2-18:1) + phosphatidylcholine (1-18:0, 2-18:1) -> triglyceride (1-18:1, 2-18:1, 3-18:1) + 1-acylglycerophosphocholine (18:0)  (endoplasmic reticulum membrane)
   Genes: A0A0X8HU20_9SACH

287. PC (1-18:1, 2-18:1) diacylglycerol (1-18:1, 2-18:1) acyltransferase, ER membrane (r_3011), EC 2.3.1.158
   diglyceride (1-18:1, 2-18:1) + phosphatidylcholine (1-18:1, 2-18:1) -> triglyceride (1-18:1, 2-18:1, 3-18:1) + 1-acylglycerophosphocholine (18:1)  (endoplasmic reticulum membrane)
   Genes: A0A0X8HU20_9SACH

288. PC (1-18:1, 2-18:1) diacylglycerol (1-16:0, 2-16:1) acyltransferase, ER membrane (r_2955), EC 2.3.1.158
   diglyceride (1-16:0, 2-16:1) + phosphatidylcholine (1-18:1, 2-18:1) -> triglyceride (1-16:0, 2-16:1, 3-18:1) + 1-acylglycerophosphocholine (18:1)  (endoplasmic reticulum membrane)
   Genes: A0A0X8HU20_9SACH

289. PC (1-18:1, 2-18:1) diacylglycerol (1-16:1, 2-16:1) acyltransferase, ER membrane (r_2963), EC 2.3.1.158
   diglyceride (1-16:1, 2-16:1) + phosphatidylcholine (1-18:1, 2-18:1) -> triglyceride (1-16:1, 2-16:1, 3-18:1) + 1-acylglycerophosphocholine (18:1)  (endoplasmic reticulum membrane)
   Genes: A0A0X8HU20_9SACH

290. PC (1-18:1, 2-18:1) diacylglycerol (1-18:0, 2-16:1) acyltransferase, ER membrane (r_2971), EC 2.3.1.158
   diglyceride (1-18:0, 2-16:1) + phosphatidylcholine (1-18:1, 2-18:1) -> triglyceride (1-18:0, 2-16:1, 3-18:1) + 1-acylglycerophosphocholine (18:1)  (endoplasmic reticulum membrane)
   Genes: A0A0X8HU20_9SACH

291. PC (1-18:1, 2-18:1) diacylglycerol (1-18:1, 2-16:1) acyltransferase, ER membrane (r_2979), EC 2.3.1.158
   diglyceride (1-18:1, 2-16:1) + phosphatidylcholine (1-18:1, 2-18:1) -> triglyceride (1-18:1, 2-16:1, 3-18:1) + 1-acylglycerophosphocholine (18:1)  (endoplasmic reticulum membrane)
   Genes: A0A0X8HU20_9SACH

292. PC (1-18:1, 2-18:1) diacylglycerol (1-16:0, 2-18:1) acyltransferase, ER membrane (r_2987), EC 2.3.1.158
   diglyceride (1-16:0, 2-18:1) + phosphatidylcholine (1-18:1, 2-18:1) -> triglyceride (1-16:0, 2-18:1, 3-18:1) + 1-acylglycerophosphocholine (18:1)  (endoplasmic reticulum membrane)
   Genes: A0A0X8HU20_9SACH

293. PC (1-18:1, 2-18:1) diacylglycerol (1-16:1, 2-18:1) acyltransferase, ER membrane (r_2995), EC 2.3.1.158
   diglyceride (1-16:1, 2-18:1) + phosphatidylcholine (1-18:1, 2-18:1) -> triglyceride (1-16:1, 2-18:1, 3-18:1) + 1-acylglycerophosphocholine (18:1)  (endoplasmic reticulum membrane)
   Genes: A0A0X8HU20_9SACH